EMBL GEMs Actinoplanes friuliensis DSM 7358: genome-scale metabolic model of Actinoplanes friuliensis DSM 7358
Built automatically with CarveMe from the RefSeq genome (Machado et al. 2018, PMID 30192979).

The model has 1755 reactions, 1247 metabolites and 1093 genes. Metabolites by compartment: cytosol 873, extracellular space 195, periplasm 179.
The model file names no subsystems; reactions are grouped by the subsystem or pathway that their identifiers have in BiGG, VMH, KEGG or MetaCyc, so a group may be only a fragment of its pathway.

Subsystems (reactions, genes):
- Exchange and demand reactions: 197, 0
- Transport, Inner Membrane: 137, 97
- Cofactor and Prosthetic Group Biosynthesis: 123, 132
- Alternate Carbon Metabolism: 116, 129
- Nucleotide Salvage Pathway: 112, 85
- Glycerophospholipid metabolism: 95, 23
- Cell Envelope Biosynthesis: 95, 51
- Transport: 88, 93
- Transport, Outer Membrane Porin: 52, 2
- Membrane Lipid Metabolism: 50, 22
- Arginine and proline metabolism: 31, 36
- Transport, extracellular: 31, 27
- Inorganic Ion Transport and Metabolism: 29, 26
- Purine and Pyrimidine Biosynthesis: 24, 23
- Glycolysis / Gluconeogenesis: 24, 44
- Reactions with no subsystem: 22, 13
- Methionine Metabolism: 21, 14
- Tyrosine, Tryptophan, and Phenylalanine Metabolism: 20, 28
- Valine, leucine, and isoleucine metabolism: 19, 22
- Oxidative Phosphorylation: 17, 30
- Histidine metabolism: 16, 24
- Folate Metabolism: 14, 12
- Transport, Outer Membrane: 13, 2
- Threonine and Lysine Metabolism: 13, 21
- Membrane Metabolism: 12, 2
- Pentose phosphate pathway: 12, 14
- Murein Recycling: 11, 6
- Carbohydrates and related molecules: 11, 7
- PHAs Metabolism: 10, 1
- Pyruvate metabolism: 10, 12
- Vitamins and Cofactor Biosynthesis: 10, 8
- Amino acids and related molecules: 10, 9
- Glycine and Serine Metabolism: 10, 17
- Aromatic Compounds Degradation, B Ketoadipate pathway: 9, 8
- Citric Acid Cycle: 9, 16
- Cysteine Metabolism: 9, 19
- Mannan Metabolism: 9, 3
- Phosphate and sulfur: 8, 1
- Anaplerotic Reactions: 8, 11
- Aromatic Compound degradation: 7, 7
- Sulfur metabolism: 7, 4
- Nitrogen metabolism: 7, 7
- Lysine metabolism: 6, 4
- Fatty acid activation: 6, 6
- Xylan Metabolism: 6, 4
- Tyrosine metabolism: 5, 5
- Nucleotides and nucleic acids: 5, 1
- 4 hydroxyphenylacetate catabolism: 5, 4
- Aromatic Compounds Degradation, Toluene Pathway: 5, 4
- Lipids: 5, 5
- Alanine and Aspartate Metabolism: 5, 9
- Redox Metabolism: 5, 7
- Valine, leucine and isoleucine degradation: 5, 2
- Central Metabolism: 5, 10
- Glutamate metabolism: 5, 6
- Glucan Metabolism: 5, 4
- Pentose and glucuronate interconversions: 4, 3
- TCA cycle: 4, 7
- Methylglyoxal Metabolism: 4, 9
- Starch and sucrose metabolism: 4, 6
- Polyprenyl Metabolism: 4, 1
- Fatty Acid Metabolism: 4, 3
- Fructose and mannose metabolism: 4, 6
- Galactose metabolism: 4, 3
- Glyoxylate Metabolism: 4, 3
- Lipopolysaccharide Biosynthesis / Recycling: 4, 0
- Glycolysis: 3, 2
- Fatty Acid Degradation: 3, 8
- Propanoate metabolism: 3, 10
- Nucleotide Metabolism: 3, 3
- Amino Acid Metabolism: 3, 5
- Glycerolipid metabolism: 3, 6
- Other Amino Acid Metabolism: 3, 4
- Pyrimidine metabolism: 3, 3
- Folate biosynthesis: 3, 2
- Energy Metabolism: 3, 1
- Membrane bioenergetics: 3, 1
- Glycine, serine, alanine, and threonine metabolism: 3, 5
- Murein Biosynthesis: 3, 2
- Nucleotides: 2, 3
- Purine synthesis: 2, 1
- Glycine, serine and threonine metabolism: 2, 3
- Butanoate metabolism: 2, 4
- cyanophycin metabolism: 2, 2
- Riboflavin metabolism: 2, 4
- Glyoxylate and dicarboxylate metabolism: 2, 7
- Glutathione metabolism: 2, 2
- Putative Transporters: 2, 0
- Channel-type facilitator: 2, 6
- Laminarine Metabolism: 2, 3
- Sugar Metabolism: 2, 2
- NAD Metabolism: 2, 2
- Biomass and maintenance functions: 2, 3
- Gluconeogenesis: 2, 3
- Respiration: 2, 2
- Cofactor Metabolism: 2, 1
- Glycogen and sucrose metabolism: 2, 2
- Benzoate degradation: 1, 2
- Urea cycle and metabolism of amino groups: 1, 1
- Aminosugars metabolism: 1, 1
- Vitamins & Cofactor Biosynthesis: 1, 1
- Transport of unknown mechanism: 1, 0
- Thiamine metabolism: 1, 1
- Coenzymes and prosthetic groups: 1, 1
- IMP Biosynthesis: 1, 3
- Ubiquinone Biosynthesis: 1, 1
- Starch metabolism: 1, 1
- beta-Alanine metabolism: 1, 0
- Alternate Carbon and Nitrogen source, Amines and Polyamines Metabolism: 1, 2
- Methanogenesis: 1, 3
- UTP/CTP de novo Synthesis: 1, 1
- Cellulose Metabolism: 1, 1
- Methane metabolism: 1, 2
- Iron uptake and metabolism: 1, 0
- Photosynthesis: 1, 0
- Respiratory chain: 1, 2
- One carbon pool by folate: 1, 2
- Glycogen Metabolism: 1, 1
- Terpenoid backbone biosynthesis: 1, 2
- Inositol phosphate metabolism: 1, 2
- 1 2 Propanediol Catabolism: 1, 1
- Inositol Metabolism: 1, 2
- Nicotinate and nicotinamide metabolism: 1, 1
- Purine metabolism: 1, 1
- Other: 1, 0
- Photorespiration/Glyoxylate Degredation: 1, 0
- Aromatic Acid Breakdown: 1, 2
- CoA Biosynthesis: 1, 1
- Vitamin B6 metabolism: 1, 2
- Pyridoxine Metabolism: 1, 1
- ATP-driven transport: 1, 3
- Secondary transporters: 1, 0
- Oxidoreduction of electron transfer metabolites: 1, 1
- Cofactor and Prosthetic Group Metabolism: 1, 3
- Tryptophan metabolism: 1, 4
- Aminosugar metabolism: 1, 1

Biomass reaction Biomass reaction: 0.000215957 10-Formyltetrahydrofolate + 0.497466 L-Alanine + 0.000215957 S-Adenosyl-L-methionine + 0.286451 L-Arginine + 0.233442 L-Asparagine + 0.233442 L-Aspartate + 52.4155 ATP + 0.00504062 Calcium + 0.00504062 Chloride + 0.000557809 Coenzyme A + 9.68419e-05 Co2+ + 0.129292 CTP + 0.000686609 Cu2+ + 0.0886878 L-Cysteine + 0.0253397 DATP + 0.0261638 DCTP + 0.0261638 DGTP + 0.0253397 DTTP + 0.000215957 Flavin adenine dinucleotide oxidized + 0.00650293 Fe2+ + 0.00756142 Fe3+ + 0.254849 L-Glutamine + 0.254849 L-Glutamate + 0.59329 Glycine + 0.208303 GTP + 47.0666 H2O + 0.0917461 L-Histidine + 0.281354 L-Isoleucine + 0.189029 Potassium + 0.436303 L-Leucine + 0.332324 L-Lysine + 0.148832 L-Methionine + 0.00840103 Magnesium + 0.000215957 5,10-Methylenetetrahydrofolate + 0.000669178 Mn2+ + 9.68419e-05 Menaquinol 8 + 0.00177318 Nicotinamide adenine dinucleotide + 0.000432883 Nicotinamide adenine dinucleotide phosphate + 0.179414 L-Phenylalanine + 0.214074 L-Proline + 0.000215957 Pyridoxal 5'-phosphate + 0.000215957 Riboflavin + 0.208977 L-Serine + 0.004201 Sulfate + 0.000215957 5,6,7,8-Tetrahydrofolate + 0.000215957 Thiamine diphosphate + 0.245675 L-Threonine + 0.0550478 L-Tryptophan + 0.133541 L-Tyrosine + 0.0968419 Undecaprenyl-diphospho-N-acetylmuramoyl-(N-acetylglucosamine)-L-ala-D-glu-meso-2,6-diaminopimeloyl-D-ala-D-ala + 0.139553 UTP + 0.409798 L-Valine + 0.000330231 Zinc => 52.2462 ADP + 52.2462 H+ + 52.242 Phosphate + 0.749462 Diphosphate